# D-Amino acid metabolism - Blautia massiliensis
KEGG pathway bmas00470
Organism: Blautia massiliensis (Prokaryotes > Bacteria > Clostridia > Blautia)
The steps and any description are KEGG's general ones. This genome's genes are matched to them by orthology.
Class: Metabolism > Metabolism of other amino acids

Reactions
* L-Alanine <=> D-Alanine (R00401, EC 5.1.1.1). Catalysed by alanine racemase: alr (LK422_09100).
* D-Alanine => D-Alanyl-D-alanine. ATP + 2 D-Alanine <=> ADP + Orthophosphate + D-Alanyl-D-alanine (R01150, EC 6.3.2.4). Catalysed by D-alanine-D-alanine ligase: LK422_15155.
* D-Glutamate => UDP-N-acetylmuramoyl-L-alanyl-D-glutamate. ATP + UDP-N-acetylmuramoyl-L-alanine + D-Glutamate <=> ADP + Orthophosphate + UDP-N-acetylmuramoyl-L-alanyl-D-glutamate (R02783, EC 6.3.2.9). Catalysed by UDP-N-acetylmuramoylalanine--D-glutamate ligase: murD (LK422_14285).
* L-Glutamate <=> D-Glutamate (R00260, EC 5.1.1.3). Catalysed by glutamate racemase: murI (LK422_00255).
* LL-2,6-Diaminoheptanedioate <=> meso-2,6-Diaminoheptanedioate (R02735, EC 5.1.1.7). Catalysed by diaminopimelate epimerase: dapF (LK422_14495).
* meso-2,6-Diaminoheptanedioate => L-Lysine. meso-2,6-Diaminoheptanedioate <=> L-Lysine + CO2 (R00451, EC 4.1.1.20). Catalysed by diaminopimelate decarboxylase: LK422_06435.
